Glutamatergic synapse - Mus caroli (Ryukyu mouse)
KEGG pathway mcal04724
Organism: Mus caroli (Ryukyu mouse) (Eukaryotes > Animals > Mammals > Rodents)
Projected from a reference pathway through KEGG orthologs, so not all of it need apply to this organism.
Class: Organismal Systems > Nervous system

Glutamate is the major excitatory neurotransmitter in the mammalian central nervous system(CNS). Glutamate is packaged into synaptic vesicles in the presynaptic terminal. Once released into the synaptic cleft, glutamate acts on postsynaptic ionotropic glutamate receptors (iGluRs) to mediate fast excitatory synaptic transmission. Glutamate can also act on metabotropic glutamate receptors (mGluRs) and exert a variety of modulatory effects through their coupling to G proteins and the subsequent recruitment of second messenger systems. Presynaptically localized Group II and Group III mGluRs are thought to represent the classical inhibitory autoreceptor mechanism that suppresses excess glutamate release. After its action on these receptors, glutamate can be removed from the synaptic cleft by EAATs located either on the presynaptic terminal, neighboring glial cells, or the postsynaptic neuron. In glia, glutamate is converted to glutamine, which is then transported back to the presynaptic terminal and converted back to glutamate.

[Interactions and regulation (reference wiring, genes placed by orthology)]
* Grm7 activates Gnai3 group (Gnai3, Gnai1, Gnai2, Gnao1, Gnb1, Gnb2, Gnb3, Gnb4, Gnb5, Gng2, Gng3, Gng4, Gng5, Gng7, Gng8, Gng10, Gng11, Gng12, Gng14, Gng13, Gngt1, Gngt2).
* Gnai3 group activates Kcnj3.
* Gnai3 group inhibits Adcy1 group (Adcy1, Adcy2, Adcy3, Adcy4, Adcy5, Adcy6, Adcy7, Adcy8, Adcy9) and Cacna1a.
* Adcy1 group activates 3',5'-Cyclic AMP.
* 3',5'-Cyclic AMP activates Prkacb/Prkaca.
* Kcnj3 inhibits Cacna1a.
* Lzts3 binds Shank1/Shank2/Shank3.
* Shank1/Shank2/Shank3 binds Homer2/Homer3/Homer1.
* Homer2/Homer3/Homer1 binds Homer2/Homer3/Homer1.
* Homer2/Homer3/Homer1 binds Grm1/Grm5.
* Grm1/Grm5 activates Grin1 group (Grin1, Grin2a, Grin2b, Grin2c, Grin2d, Grin3a, Grin3b), Trpc1, 110285306 [GNAQ] and Gnas/110308334 [GNAS].
* Grm1/Grm5 binds Homer2/Homer3/Homer1.
* Grm1/Grm5 binds Ncdn.
* Grin1 group binds Dlg4.
* Dlg4 binds Dlgap1.
* Dlgap1 binds Shank1/Shank2/Shank3.
* Gnas/110308334 [GNAS] activates Adcy1 group.
* Adcy1 group activates L-Glutamine.
* L-Glutamine activates Prkacb/Prkaca.
* 110285306 [GNAQ] activates Plcb3 group (Plcb3, Plcb2, Plcb4, Plcb1).
* Plcb3 group activates D-myo-Inositol 1,4,5-trisphosphate and Diacylglycerol.
* Diacylglycerol activates Prkca/Prkcb/Prkcg.
* Prkca/Prkcb/Prkcg activates Pla2g4b group (Pla2g4b, Pla2g4f, Pla2g4d, Pla2g4e, Pla2g4a, Pla2g4c), Pld1/Pld2 and Mapk3/Mapk1.
* D-myo-Inositol 1,4,5-trisphosphate activates Itpr1/Itpr2/Itpr3.
* Homer2/Homer3/Homer1 binds Itpr1/Itpr2/Itpr3.
* Ppp3ca group (Ppp3ca, Ppp3cb, Ppp3cc, Ppp3r2, Ppp3r1) activates Grm1/Grm5.
* L-Glutamate activates Grm5, Grm3, Grm4/Grm8, Grm2/Grm3, Grik1 group (Grik1, Grik2, Grik3, Grik4, Grik5), Gria1 group (Gria1, Gria2, Gria3, Gria4), Grin1 group, Grm1/Grm5, Grm4/Grm6 and Grm7/Grm8.
* Grm2/Grm3 activates Gnai3 group and Grk2/Grk3.
* Grm4/Grm8 activates Gnai3 group.
* Grm2/Grm3 activates Gnai1 group (Gnai3, Gnai1, Gnai2, Gnao1).
* Gnai1 group inhibits Adcy1 group.
* Grm7/Grm8 activates Gnai1 group.
* Grm4/Grm6 activates Gnai1 group.
* Calcium cation activates Prkca/Prkcb/Prkcg.

[Genes]
* Grk2 (110285277): beta-adrenergic receptor kinase 1 [K00910; EC 2.7.11.15]
* Grk3 (110295078): beta-adrenergic receptor kinase 2 isoform X1 [K00910; EC 2.7.11.15]
* Pld1 (110290757): phospholipase D1 isoform X1 [K01115; EC 3.1.4.4]
* Pld2 (110304819): phospholipase D2 isoform X1 [K01115; EC 3.1.4.4]
* Gls (110292585): glutaminase kidney isoform, mitochondrial isoform X1 [K01425; EC 3.5.1.2]
* Gls2 (110304085): glutaminase liver isoform, mitochondrial isoform X1 [K01425; EC 3.5.1.2]
* Glul (110296271): glutamine synthetase [K01915; EC 6.3.1.2]
* Prkca (110304357): protein kinase C alpha type [K02677; EC 2.7.11.13]
* Cacna1a (110299941): voltage-dependent P/Q-type calcium channel subunit alpha-1A isoform X1 [K04344]
* Prkacb (110290795): cAMP-dependent protein kinase catalytic subunit beta isoform X2 [K04345; EC 2.7.11.11]
* Prkaca (110300173): cAMP-dependent protein kinase catalytic subunit alpha isoform X1 [K04345; EC 2.7.11.11]
* Gng12 (110296551): guanine nucleotide-binding protein G(I)/G(S)/G(O) subunit gamma-12 [K04347]
* Gng14 (110300627): putative guanine nucleotide-binding protein G(I)/G(S)/G(O) subunit gamma-14 [K04347]
* Ppp3ca (110290686): serine/threonine-protein phosphatase 2B catalytic subunit alpha isoform isoform X2 [K04348; EC 3.1.3.16]
* Ppp3cb (110309045): serine/threonine-protein phosphatase 2B catalytic subunit beta isoform isoform X1 [K04348; EC 3.1.3.16]
* Ppp3cc (110309273): serine/threonine-protein phosphatase 2B catalytic subunit gamma isoform isoform X1 [K04348; EC 3.1.3.16]
* Mapk3 (110297836): mitogen-activated protein kinase 3 [K04371; EC 2.7.11.24]
* Mapk1 (110311382): mitogen-activated protein kinase 1 [K04371; EC 2.7.11.24]
* Gnao1 (110299754): guanine nucleotide-binding protein G(o) subunit alpha isoform X1 [K04534]
* Gnb1 (110292306): guanine nucleotide-binding protein G(I)/G(S)/G(T) subunit beta-1 [K04536]
* Gnb2 (110294718): guanine nucleotide-binding protein G(I)/G(S)/G(T) subunit beta-2 [K04537]
* Gnb4 (110290992): guanine nucleotide-binding protein subunit beta-4 isoform X1 [K04538]
* Gnb5 (110301552): guanine nucleotide-binding protein subunit beta-5 [K04539]
* Gng3 (110285794): guanine nucleotide-binding protein G(I)/G(S)/G(O) subunit gamma-3 [K04540]
* Gng4 (110308267): guanine nucleotide-binding protein G(I)/G(S)/G(O) subunit gamma-4 [K04541]
* Gng5 (110291468): guanine nucleotide-binding protein G(I)/G(S)/G(O) subunit gamma-5 [K04542]
* Gng7 (110303682): guanine nucleotide-binding protein G(I)/G(S)/G(O) subunit gamma-7 [K04543]
* Gng8 (110299246): guanine nucleotide-binding protein G(I)/G(S)/G(O) subunit gamma-8 [K04544]
* Gng10 (110292758): guanine nucleotide-binding protein G(I)/G(S)/G(O) subunit gamma-10 [K04545]
* Gng11 (110296688): guanine nucleotide-binding protein G(I)/G(S)/G(O) subunit gamma-11 [K04546]
* Gng13 (110283696): guanine nucleotide-binding protein G(I)/G(S)/G(O) subunit gamma-13 [K04547]
* Gngt1 (110296864): guanine nucleotide-binding protein G(T) subunit gamma-T1 [K04548]
* Gngt2 (110305185): guanine nucleotide-binding protein G(I)/G(S)/G(O) subunit gamma-T2 [K04549]
* Grm1 (110303088): metabotropic glutamate receptor 1 isoform X1 [K04603]
* Grm5 (110298141): metabotropic glutamate receptor 5 isoform X1 [K04604]
* Grm2 (110301909): metabotropic glutamate receptor 2 [K04605]
* Grm3 (110294639): metabotropic glutamate receptor 3 [K04606]
* Grm4 (110312487): metabotropic glutamate receptor 4 [K04607]
* Grm6 (110305503): metabotropic glutamate receptor 6 [K04608]
* Grm7 (110296186): metabotropic glutamate receptor 7 isoform X2 [K04609]
* Grm8 (110295944): metabotropic glutamate receptor 8 isoform X1 [K04610]
* Gnai3 (110290775): guanine nucleotide-binding protein G(k) subunit alpha [K04630]
* Gnai1 (110294623): guanine nucleotide-binding protein G(i) subunit alpha-1 [K04630]
* Gnai2 (110301809): guanine nucleotide-binding protein G(i) subunit alpha-2 [K04630]
* Gnas (110308282): guanine nucleotide-binding protein G(s) subunit alpha isoforms XLas isoform X1 [K04632]
* 110308334: neuroendocrine secretory protein 55 [K04632]
* 110285306: guanine nucleotide-binding protein G(q) subunit alpha isoform X1 [K04634]
* Cacna1c (110295755): voltage-dependent calcium channel L type alpha-1C [K04850]
* Cacna1d (110309492): voltage-dependent L-type calcium channel subunit alpha-1D isoform X1 [K04851]
* Itpr1 (110296867): inositol 1,4,5-trisphosphate receptor type 1 isoform X1 [K04958]
* Itpr2 (110295833): inositol 1,4,5-trisphosphate receptor type 2 [K04959]
* Itpr3 (110312193): inositol 1,4,5-trisphosphate receptor type 3 [K04960]
* Trpc1 (110301315): short transient receptor potential channel 1 isoform X1 [K04964]
* Kcnj3 (110287846): G protein-activated inward rectifier potassium channel 1 [K04997]
* Gria1 (110306195): glutamate receptor 1 isoform X2 [K05197]
* Gria2 (110292004): glutamate receptor 2 isoform X5 [K05198]
* Gria3 (110286203): glutamate receptor 3 isoform X1 [K05199]
* Gria4 (110302259): glutamate receptor 4 isoform X1 [K05200]
* Grik1 (110311346): glutamate receptor, ionotropic kainate 1 [K05201]
* Grik2 (110302876): glutamate receptor, ionotropic kainate 2 [K05202]
* Grik3 (110292458): glutamate receptor, ionotropic kainate 3 [K05203]
* Grik4 (110301176): glutamate receptor, ionotropic kainate 4 [K05204]
* Grik5 (110297565): glutamate receptor, ionotropic kainate 5 [K05205]
* Grin1 (110285719): glutamate receptor ionotropic, NMDA 1 isoform X1 [K05208]
* Grin2a (110311574): glutamate receptor ionotropic, NMDA 2A [K05209]
* Grin2b (110296148): glutamate receptor ionotropic, NMDA 2B [K05210]
* Grin2c (110305122): glutamate receptor ionotropic, NMDA 2C [K05211]
* Grin2d (110298186): glutamate receptor ionotropic, NMDA 2D [K05212]
* Grin3a (110293036): glutamate receptor ionotropic, NMDA 3A isoform X1 [K05213]
* Grin3b (110303636): glutamate receptor ionotropic, NMDA 3B [K05214]
* Slc1a1 (110285434): solute carrier family 1 (neuronal/epithelial high affinity glutamate transporter), member 1 [K05612]
* Slc1a2 (110287433): solute carrier family 1 (glial high affinity glutamate transporter), member 2 [K05613]
* Slc1a3 (110310236): excitatory amino acid transporter 1 [K05614]
* Slc1a6 (110303275): solute carrier family 1 (high affinity glutamate/aspartate transporter), member 6 [K05617]
* Slc1a7 (110293086): solute carrier family 1 (glutamate transporter), member 7 [K05618]
* Plcb3 (110285320): 1-phosphatidylinositol 4,5-bisphosphate phosphodiesterase beta-3 isoform X1 [K05858; EC 3.1.4.11]
* Plcb2 (110286326): 1-phosphatidylinositol 4,5-bisphosphate phosphodiesterase beta-2 [K05858; EC 3.1.4.11]
* Plcb4 (110290514): 1-phosphatidylinositol 4,5-bisphosphate phosphodiesterase beta-4 isoform X1 [K05858; EC 3.1.4.11]
* Plcb1 (110308867): 1-phosphatidylinositol 4,5-bisphosphate phosphodiesterase beta-1 isoform X2 [K05858; EC 3.1.4.11]
* Ppp3r2 (110293037): calcineurin subunit B type 2 [K06268]
* Ppp3r1 (110304839): calcineurin subunit B type 1 [K06268]
* Gnb3 (110295995): guanine nucleotide-binding protein G(I)/G(S)/G(T) subunit beta-3 [K07825]
* Gng2 (110309306): guanine nucleotide-binding protein G(I)/G(S)/G(O) subunit gamma-2 [K07826]
* Adcy1 (110305998): adenylate cyclase type 1 [K08041; EC 4.6.1.1]
* Adcy2 (110307661): adenylate cyclase type 2 [K08042; EC 4.6.1.1]
* Adcy3 (110306494): adenylate cyclase type 3 isoform X2 [K08043; EC 4.6.1.1]
* Adcy4 (110309267): adenylate cyclase type 4 [K08044; EC 4.6.1.1]
* Adcy5 (110311373): adenylate cyclase type 5 [K08045; EC 4.6.1.1]
* Adcy6 (110310126): adenylate cyclase type 6 isoform X5 [K08046; EC 4.6.1.1]
* Adcy7 (110299719): adenylate cyclase type 7 isoform X1 [K08047; EC 4.6.1.1]
* Adcy8 (110310371): adenylate cyclase type 8 isoform X1 [K08048; EC 4.6.1.1]
* Adcy9 (110311555): adenylate cyclase type 9 isoform X2 [K08049; EC 4.6.1.1]
* Dlg4 (110304162): disks large homolog 4 isoform X7 [K11828]
* Slc17a7 (110297910): MFS transporter, ACS family, solute carrier family 17 (sodium-dependent inorganic phosphate cotransporter), member 6/7/8 [K12302]
* Slc17a6 (110297939): MFS transporter, ACS family, solute carrier family 17 (sodium-dependent inorganic phosphate cotransporter), member 6/7/8 [K12302]
* Slc17a8 (110303590): MFS transporter, ACS family, solute carrier family 17 (sodium-dependent inorganic phosphate cotransporter), member 6/7/8 [K12302]
* Slc38a3 (110301543): solute carrier family 38 (sodium-coupled neutral amino acid transporter), member 3 [K13576]
* Slc38a2 (110310294): solute carrier family 38 (sodium-coupled neutral amino acid transporter), member 2 [K14207]
* Slc38a1 (110310441): solute carrier family 38 (sodium-coupled neutral amino acid transporter), member 1 [K14990]
* Dlgap1 (110312438): disks large-associated protein 1 isoform X1 [K15008]
* Shank1 (110298480): SH3 and multiple ankyrin repeat domains protein [K15009]
* Shank2 (110299498): SH3 and multiple ankyrin repeat domains protein [K15009]
* Shank3 (110310525): SH3 and multiple ankyrin repeat domains protein [K15009]
* Homer2 (110298430): homer [K15010]
* Homer3 (110299660): homer [K15010]
* Homer1 (110308220): homer [K15010]
* Pla2g4b (110284581): cytosolic phospholipase A2 beta [K16342; EC 3.1.1.4]
* Pla2g4f (110289370): cytosolic phospholipase A2 zeta isoform X1 [K16342; EC 3.1.1.4]
* Pla2g4d (110289583): cytosolic phospholipase A2 delta [K16342; EC 3.1.1.4]
* Pla2g4e (110290316): cytosolic phospholipase A2 epsilon isoform X1 [K16342; EC 3.1.1.4]
* Pla2g4a (110294088): cytosolic phospholipase A2 [K16342; EC 3.1.1.4]
* Pla2g4c (110298861): cytosolic phospholipase A2 gamma [K16342; EC 3.1.1.4]
* Prkcb (110297826): protein kinase C beta type isoform X1 [K19662; EC 2.7.11.13]
* Prkcg (110297763): protein kinase C gamma type [K19663; EC 2.7.11.13]
* Lzts3 (110290268): leucine zipper putative tumor suppressor 3 [K26472]
* Ncdn (110292322): neurochondrin [K27819]
